A KEGG organism pathway
Organism: Oncorhynchus mykiss (rainbow trout) (Eukaryotes > Animals > Fishes > other Teleostei)
Genes are placed on KEGG's reference pathway by orthology. The organism may not use every step.

[Reaction sequence 1]
1. Choline => Choline phosphate. ATP + Choline <=> ADP + Choline phosphate (R01021, EC 2.7.1.32). Catalysed by choline/ethanolamine kinase: chka (110495325), chkb (110496542), chka (110520584).
2. Choline phosphate => CDP-choline. CTP + Choline phosphate <=> Diphosphate + CDP-choline (R01890, EC 2.7.7.15). Catalysed by choline-phosphate cytidylyltransferase: 110490072, 110490905, 110508882, 110510059, 110530149, 110534067, 110535442.
3. CDP-choline => Phosphatidylcholine. CDP-choline + 1,2-Diacyl-sn-glycerol <=> CMP + Phosphatidylcholine (R01321, EC 2.7.8.2). Catalysed by diacylglycerol cholinephosphotransferase: 110490419, 110500057; choline/ethanolamine phosphotransferase: 110491856, 110494040, 110528383, 110532197.

[Reaction sequence 2]
1. Phosphatidylethanolamine => Phosphatidyl-N-methylethanolamine. S-Adenosyl-L-methionine + Phosphatidylethanolamine <=> S-Adenosyl-L-homocysteine + Phosphatidyl-N-methylethanolamine (R02056, EC 2.1.1.17). Catalysed by phosphatidylethanolamine/phosphatidyl-N-methylethanolamine N-methyltransferase: pemt (100136050).
2. Phosphatidyl-N-methylethanolamine => Phosphatidyl-N-dimethylethanolamine. S-Adenosyl-L-methionine + Phosphatidyl-N-methylethanolamine <=> S-Adenosyl-L-homocysteine + Phosphatidyl-N-dimethylethanolamine (R03424, EC 2.1.1.71). Catalysed by phosphatidylethanolamine/phosphatidyl-N-methylethanolamine N-methyltransferase: pemt.
3. Phosphatidyl-N-dimethylethanolamine => Phosphatidylcholine. S-Adenosyl-L-methionine + Phosphatidyl-N-dimethylethanolamine <=> S-Adenosyl-L-homocysteine + Phosphatidylcholine (R01320, EC 2.1.1.71). Catalysed by phosphatidylethanolamine/phosphatidyl-N-methylethanolamine N-methyltransferase: pemt.

[Reaction sequence 3]
1. Ethanolamine => Ethanolamine phosphate. ATP + Ethanolamine <=> ADP + Ethanolamine phosphate (R01468, EC 2.7.1.82). Catalysed by ethanolamine kinase: etnk1 (110490305), zgc:113516 (110492325), 110494394, 110500182, 110528043; choline/ethanolamine kinase: chka, chkb.
2. Ethanolamine phosphate => CDP-ethanolamine. CTP + Ethanolamine phosphate <=> Diphosphate + CDP-ethanolamine (R02038, EC 2.7.7.14). Catalysed by ethanolamine-phosphate cytidylyltransferase: pcyt2 (110485489), 110487041, 110512124, pcyt2 (118940023).
3. CDP-ethanolamine => Phosphatidylethanolamine. CDP-ethanolamine + 1,2-Diacyl-sn-glycerol <=> CMP + Phosphatidylethanolamine (R02057, EC 2.7.8.1). Catalysed by ethanolaminephosphotransferase: selenoi (110529243); choline/ethanolamine phosphotransferase: 110491856, 110494040, 110528383, 110532197.

[Reaction sequence 4 (genes listed for only part of it)]
1. Phosphatidate => CDP-diacylglycerol. CTP + Phosphatidate <=> Diphosphate + CDP-diacylglycerol (R01799, EC 2.7.7.41). Catalysed by phosphatidate cytidylyltransferase: 110525165, 110525868, 110536254, 110536477.
2. CDP-diacylglycerol => Phosphatidylserine. Reaction R01800. No gene is listed for this step.
3. Phosphatidylserine => Phosphatidylethanolamine. Phosphatidylserine <=> Phosphatidylethanolamine + CO2 (R02055, EC 4.1.1.65). Catalysed by phosphatidylserine decarboxylase: pisd (110509685), 110523465.

[Further reactions]
* Choline => Acetylcholine. Acetyl-CoA + Choline <=> CoA + Acetylcholine (R01023, EC 2.3.1.6). Catalysed by choline O-acetyltransferase: 110499558, 110502837.
* Acetylcholine => Choline. Acetylcholine + H2O <=> Choline + Acetate (R01026, EC 3.1.1.7). Catalysed by acetylcholinesterase: 110499764, ache (110500359), 110532912, 118938836.
* Choline phosphate => Choline. Choline phosphate + H2O <=> Choline + Orthophosphate (R06871, EC 3.1.3.75). Catalysed by phosphoethanolamine/phosphocholine phosphatase: 110485158, 110491668, 110538152.
* Phosphatidylcholine => Phosphatidate. Phosphatidylcholine + H2O <=> Phosphatidate + Choline (R01310, EC 3.1.4.4). Catalysed by phospholipase D1/2: 110495697, 110497071, 110533729, 110535397, 110537404; phospholipase D3/4: 110497973, 110503597, 110505482, 110507474.
* Phosphatidate => 1,2-Diacyl-sn-glycerol. Phosphatidate + H2O <=> 1,2-Diacyl-sn-glycerol + Orthophosphate (R02239, EC 3.1.3.4). Catalysed by phospholipid phosphatase: 110485209, 110495738, 110508536, 110512914, 110521462, plpp3 (110521634), 110523914, 110524325, 110524516, 110525945, 110528892, 110530523, 110536327, plpp1a (110537009), ppap2d (110538679), 118940264; phosphatidate phosphatase LPIN: 110489939, 110493972, 110498384, lpin1a (110505354), 110528480, 110535624; diacylglycerol diphosphate phosphatase / phosphatidate phosphatase: plpp4 (110491805), 110525562, 110525801, plpp5 (110528286).
* 1,2-Diacyl-sn-glycerol => Phosphatidate. ATP + 1,2-Diacyl-sn-glycerol <=> ADP + Phosphatidate (R02240, EC 2.7.1.107). Catalysed by diacylglycerol kinase (ATP): 110485966, dgkb (110488205), 110488723, dgkd (110490047), 110490739, dgkzb (110491707), 110492113, 110493687, 110494170, si:dkey-172j4.3 (110500315), 110501060, dgkh (110501372), 110502101, 110504343, 110504796, 110504921, 110506319, 110515948, 110526199, 110531426, 110532550.
* Phosphatidylcholine => 1-Acyl-sn-glycero-3-phosphocholine. Phosphatidylcholine + H2O <=> 1-Acyl-sn-glycero-3-phosphocholine + Fatty acid (R01315, EC 3.1.1.4). Catalysed by secretory phospholipase A2: pla2g12a (100305191), 110485919, 110486311, pla2g12b (110491268), 110493650, 110503907, proca1 (110507752), 110515973, pla2g1b (110525545), 110525547, 110525684, 110535920, pla2g3 (110536804), 110538252, 118938417, 118945285; phospholipase B1, membrane-associated: 110498318, 110522516, si:dkey-177p2.18 (110529222), 110529800; cytosolic phospholipase A2: 110502418, 110508865, pla2g4ab (110521831), pla2g4ab (110524777), 110528130, 110531617, 110532939; calcium-independent phospholipase A2: pla2g6 (110512844), 110515366; HRAS-like suppressor 3: rarres3l (110489058), 110489059, 110504680, 110505920, 110509996, plaat1l (118941504).
* 1-Acyl-sn-glycero-3-phosphocholine => Phosphatidylcholine. Acyl-CoA + 1-Acyl-sn-glycero-3-phosphocholine <=> CoA + Phosphatidylcholine (R01318, EC 2.3.1.23). Catalysed by lysophosphatidylcholine acyltransferase / lyso-PAF acetyltransferase: 110488115, 110496461, 110506748, 110514512, 110526615; lysophospholipid acyltransferase: 110500395, 110531500; lysophospholipid acyltransferase 5: 110489329, 110517876.
* Phosphatidylcholine => 2-Acyl-sn-glycero-3-phosphocholine. Phosphatidylcholine + H2O <=> 2-Acyl-sn-glycero-3-phosphocholine + Fatty acid (R01316, EC 3.1.1.32). Catalysed by HRAS-like suppressor 3: rarres3l, 110489059, 110504680, 110505920, 110509996, plaat1l.
* Phosphatidylcholine => 1-Acyl-sn-glycero-3-phosphocholine. Phosphatidylcholine + Sterol <=> 1-Acyl-sn-glycero-3-phosphocholine + Steryl ester (R02114, EC 2.3.1.43). Catalysed by lecithin-cholesterol acyltransferase: lcat (110493939), 110520303.
* 1-Acyl-sn-glycero-3-phosphocholine => sn-Glycero-3-phosphocholine. 1-Acyl-sn-glycero-3-phosphocholine + H2O <=> sn-Glycero-3-phosphocholine + Fatty acid (R02746, EC 3.1.1.5). Catalysed by lysophospholipase I: lypla1 (110489928); lysophospholipase III: pla2g15 (110493961), 110512398; phospholipase B1, membrane-associated: 110498318, 110522516, si:dkey-177p2.18, 110529800; lysophospholipid hydrolase: 110485795, 110493542, 110509336, pnpla7b (110525915), 110535100.
* sn-Glycero-3-phosphocholine => sn-Glycerol 3-phosphate + Choline. sn-Glycero-3-phosphocholine + H2O <=> Choline + sn-Glycerol 3-phosphate (R01030, EC 3.1.4.2). Catalysed by glycerophosphocholine phosphodiesterase GPCPD1: 110522444, gpcpd1 (110529876); glycerophosphocholine phosphodiesterase: 110504078, 110507909.
* sn-Glycerol 3-phosphate <=> Glycerone phosphate. sn-Glycerol 3-phosphate + NAD+ <=> Glycerone phosphate + NADH + H+ (R00842, EC 1.1.1.8). Catalysed by glycerol-3-phosphate dehydrogenase (NAD+): 110492370, 110494817, 110495844, gpd1l (110513684), 110527462, 110532036.
* Glycerone phosphate => Acylglycerone phosphate. Acyl-CoA + Glycerone phosphate <=> CoA + Acylglycerone phosphate (R01013, EC 2.3.1.42). Catalysed by glyceronephosphate O-acyltransferase: gnpat2 (110490711), gnpat (110529608).
* 1-Acyl-sn-glycerol 3-phosphate => Phosphatidate. Phosphatidate + CoA <=> 1-Acyl-sn-glycerol 3-phosphate + Acyl-CoA (R02241, EC 2.3.1.51). Catalysed by lysophosphatidate acyltransferase: 110509586, 110523369; lysocardiolipin and lysophospholipid acyltransferase: lclat1 (110497768); lysophospholipid acyltransferase 1/2: 110498114, mboat2a (110504186), mboat1 (110506510), mboat2b (110522057), 110529444; lysophosphatidic acid acyltransferase / lysophosphatidylinositol acyltransferase: 110495944, agpat4 (110499331), 110501898, 110503015, 110520168, 110527559; lysophosphatidiate acyltransferase: 110499389, 110502710.
* sn-Glycerol 3-phosphate <=> Glycerone phosphate. sn-Glycerol 3-phosphate + FAD <=> Glycerone phosphate + FADH2 (R00848, EC 1.1.5.3). Catalysed by glycerol-3-phosphate dehydrogenase: 110495537, 110502059, 110516060.
* sn-Glycerol 3-phosphate => 1-Acyl-sn-glycerol 3-phosphate. sn-Glycerol 3-phosphate + Acyl-CoA <=> 1-Acyl-sn-glycerol 3-phosphate + CoA (R00851, EC 2.3.1.15). Catalysed by glycerol-3-phosphate O-acyltransferase 1/2: gpam (110491681), gpat2 (110536212); glycerol-3-phosphate O-acyltransferase 3/4: gpat3 (110523789), 110525666, 110525933, 110536034, agpat9l (110536310), 110537131, 110537208.
* CDP-glycerol => sn-Glycerol 3-phosphate. CDP-glycerol + H2O <=> CMP + sn-Glycerol 3-phosphate (R00855, EC 3.6.1.16). Catalysed by manganese-dependent ADP-ribose/CDP-alcohol diphosphatase: adprm (110498890).
* Phosphatidylcholine => Phosphatidylserine. Phosphatidylcholine + L-Serine <=> Phosphatidylserine + Choline (R07377). Catalysed by phosphatidylserine synthase 1: ptdss1b (110496615), ptdss1a (110505974).
* Phosphatidylserine => 2-Acyl-sn-glycero-3-phosphoserine. Phosphatidylserine + H2O <=> 2-Acyl-sn-glycero-3-phosphoserine + Fatty acid (R04034, EC 3.1.1.111, 3.1.1.32). Catalysed by phosphatidylserine sn-1 acylhydrolase: 110501669, pla1a (110520409); HRAS-like suppressor 3: rarres3l, 110489059, 110504680, 110505920, 110509996, plaat1l.
* 2-Acyl-sn-glycero-3-phosphocholine => sn-Glycero-3-phosphocholine. 2-Acyl-sn-glycero-3-phosphocholine + H2O <=> sn-Glycero-3-phosphocholine + Fatty acid (R02747, EC 3.1.1.5). Catalysed by lysophospholipase II: 110489310, 110496147; phospholipase B1, membrane-associated: 110498318, 110522516, si:dkey-177p2.18, 110529800; lysophospholipid hydrolase: 110485795, 110493542, 110509336, pnpla7b, 110535100.
* Phosphatidylethanolamine => Phosphatidate. Phosphatidylethanolamine + H2O <=> Ethanolamine + Phosphatidate (R02051, EC 3.1.4.4). Catalysed by phospholipase D1/2: 110495697, 110497071, 110533729, 110535397, 110537404; phospholipase D3/4: 110497973, 110503597, 110505482, 110507474.
* Phosphatidylethanolamine => Ethanolamine phosphate + 1,2-Diacyl-sn-glycerol. Phosphatidylethanolamine + H2O <=> 1,2-Diacyl-sn-glycerol + Ethanolamine phosphate (R02052, EC 3.1.4.62). Catalysed by sphingomyelin synthase / ceramide phosphoethanolamine synthase / phosphatidylethanolamine phospholipase C: 110491374, 110498629, sgms1b (110498980), 110528949, 110531313, 118941430; ceramide phosphoethanolamine synthase / phosphatidylethanolamine phospholipase C: 110491242, 110499467, 110502814.
* Ethanolamine phosphate => Acetaldehyde. Ethanolamine phosphate + H2O <=> Acetaldehyde + Ammonia + Orthophosphate (R00748, EC 4.2.3.2). Catalysed by ethanolamine-phosphate phospho-lyase: etnppl (110531931).
* Ethanolamine phosphate => N-Methylethanolamine phosphate. S-Adenosyl-L-methionine + Ethanolamine phosphate <=> S-Adenosyl-L-homocysteine + N-Methylethanolamine phosphate (R02037, EC 2.1.1.103). Catalysed by phosphoethanolamine N-methyltransferase: 110489193, 110504479.
* N-Methylethanolamine phosphate => Phosphodimethylethanolamine. S-Adenosyl-L-methionine + N-Methylethanolamine phosphate <=> S-Adenosyl-L-homocysteine + Phosphodimethylethanolamine (R06868, EC 2.1.1.103). Catalysed by phosphoethanolamine N-methyltransferase: 110489193, 110504479.
* Phosphodimethylethanolamine => Choline phosphate. S-Adenosyl-L-methionine + Phosphodimethylethanolamine <=> S-Adenosyl-L-homocysteine + Choline phosphate (R06869, EC 2.1.1.103). Catalysed by phosphoethanolamine N-methyltransferase: 110489193, 110504479.
* Ethanolamine phosphate => Ethanolamine. Ethanolamine phosphate + H2O <=> Ethanolamine + Orthophosphate (R06870, EC 3.1.3.75). Catalysed by phosphoethanolamine/phosphocholine phosphatase: 110485158, 110491668, 110538152.
* Phosphatidylethanolamine => 1-Acyl-sn-glycero-3-phosphoethanolamine. Phosphatidylethanolamine + H2O <=> 1-Acyl-sn-glycero-3-phosphoethanolamine + Fatty acid (R02053, EC 3.1.1.4). Catalysed by secretory phospholipase A2: pla2g12a, 110485919, 110486311, pla2g12b, 110493650, 110503907, proca1, 110515973, pla2g1b, 110525547, 110525684, 110535920, pla2g3, 110538252, 118938417, 118945285; phospholipase B1, membrane-associated: 110498318, 110522516, si:dkey-177p2.18, 110529800; cytosolic phospholipase A2: 110502418, 110508865, pla2g4ab, 110528130, 110531617, 110532939; calcium-independent phospholipase A2: pla2g6, 110515366; HRAS-like suppressor 3: rarres3l, 110489059, 110504680, 110505920, 110509996, plaat1l.
* 1-Acyl-sn-glycero-3-phosphoethanolamine => sn-Glycero-3-phosphoethanolamine. 1-Acyl-sn-glycero-3-phosphoethanolamine + H2O <=> Fatty acid + sn-Glycero-3-phosphoethanolamine (R03416, EC 3.1.1.5). Catalysed by lysophospholipase I: lypla1; phospholipase B1, membrane-associated: 110498318, 110522516, si:dkey-177p2.18, 110529800; lysophospholipid hydrolase: 110485795, 110493542, 110509336, pnpla7b, 110535100.
* sn-Glycero-3-phosphoethanolamine => Ethanolamine + sn-Glycerol 3-phosphate. sn-Glycero-3-phosphoethanolamine + H2O <=> Ethanolamine + sn-Glycerol 3-phosphate (R01470, EC 3.1.4.2). Catalysed by glycerophosphocholine phosphodiesterase GPCPD1: 110522444, gpcpd1; glycerophosphocholine phosphodiesterase: 110504078, 110507909.
* 1-Acyl-sn-glycero-3-phosphoethanolamine => Phosphatidylethanolamine. Phosphatidylethanolamine + CoA <=> 1-Acyl-sn-glycero-3-phosphoethanolamine + Acyl-CoA (R04480, EC 2.3.1.23). Catalysed by lysophospholipid acyltransferase: 110500395, 110531500; lysophospholipid acyltransferase 5: 110489329, 110517876; lysophospholipid acyltransferase 1/2: 110498114, mboat2a, mboat1, mboat2b, 110529444.
* Phosphatidylethanolamine => 2-Acyl-sn-glycero-3-phosphoethanolamine. Phosphatidylethanolamine + H2O <=> 2-Acyl-sn-glycero-3-phosphoethanolamine + Fatty acid (R02054, EC 3.1.1.32). Catalysed by HRAS-like suppressor 3: rarres3l, 110489059, 110504680, 110505920, 110509996, plaat1l.
* 2-Acyl-sn-glycero-3-phosphoethanolamine => sn-Glycero-3-phosphoethanolamine. 2-Acyl-sn-glycero-3-phosphoethanolamine + H2O <=> Fatty acid + sn-Glycero-3-phosphoethanolamine (R03417, EC 3.1.1.5). Catalysed by lysophospholipase II: 110489310, 110496147; phospholipase B1, membrane-associated: 110498318, 110522516, si:dkey-177p2.18, 110529800; lysophospholipid hydrolase: 110485795, 110493542, 110509336, pnpla7b, 110535100.
* Phosphatidylethanolamine => Phosphatidylserine. Phosphatidylethanolamine + L-Serine <=> Phosphatidylserine + Ethanolamine (R07376, EC 2.7.8.29). Catalysed by phosphatidylserine synthase 2: ptdss2 (110490806).
* CDP-diacylglycerol => Phosphatidylglycerophosphate. CDP-diacylglycerol + sn-Glycerol 3-phosphate <=> CMP + Phosphatidylglycerophosphate (R01801, EC 2.7.8.5). Catalysed by CDP-diacylglycerol---glycerol-3-phosphate 3-phosphatidyltransferase: 110499417, 110502741.
* CDP-diacylglycerol + Phosphatidylglycerol => Cardiolipin. Phosphatidylglycerol + CDP-diacylglycerol <=> Cardiolipin + CMP (R02030, EC 2.7.8.41). Catalysed by cardiolipin synthase (CMP-forming): crls1 (110497804).
* Monolysocardiolipin => Cardiolipin. Acyl-CoA + Monolysocardiolipin <=> CoA + Cardiolipin (R09037, EC 2.3.1.-). Catalysed by monolysocardiolipin acyltransferase: tafazzin (110532876); lysocardiolipin and lysophospholipid acyltransferase: lclat1.
* CDP-diacylglycerol => 1-Phosphatidyl-D-myo-inositol. CDP-diacylglycerol + myo-Inositol <=> CMP + 1-Phosphatidyl-D-myo-inositol (R01802, EC 2.7.8.11). Catalysed by CDP-diacylglycerol--inositol 3-phosphatidyltransferase: cdipt (110537933).
* 1-Acylglycerophosphoinositol => 1-Phosphatidyl-D-myo-inositol. Acyl-CoA + 1-Acylglycerophosphoinositol <=> CoA + 1-Phosphatidyl-D-myo-inositol (R09034, EC 2.3.1.-). Catalysed by lysocardiolipin and lysophospholipid acyltransferase: lclat1; lysophospholipid acyltransferase 7: mboat7 (110508731); lysophosphatidic acid acyltransferase / lysophosphatidylinositol acyltransferase: 110495944, agpat4, 110501898, 110503015, 110520168, 110527559.
* 1-Acyl-sn-glycero-3-phosphoserine => Phosphatidylserine. Acyl-CoA + 1-Acyl-sn-glycero-3-phosphoserine <=> CoA + Phosphatidylserine (R09035, EC 2.3.1.-). Catalysed by lysophospholipid acyltransferase: 110500395, 110531500; lysophospholipid acyltransferase 5: 110489329, 110517876; lysophospholipid acyltransferase 1/2: 110498114, mboat2a, mboat1, mboat2b, 110529444.
* 1-Acyl-sn-glycero-3-phosphoglycerol => Phosphatidylglycerol. Acyl-CoA + 1-Acyl-sn-glycero-3-phosphoglycerol <=> CoA + Phosphatidylglycerol (R09036, EC 2.3.1.-). Catalysed by lysophosphatidylcholine acyltransferase / lyso-PAF acetyltransferase: 110488115, 110496461, 110506748, 110514512, 110526615; lysophospholipid acyltransferase: 110500395, 110531500; lysocardiolipin and lysophospholipid acyltransferase: lclat1; lysophosphatidylglycerol acyltransferase 1: 110522024, lpgat1 (110529409).

This pathway is Glycerophospholipid metabolism - Oncorhynchus mykiss (rainbow trout).
KEGG pathway omy00564
Class: Metabolism > Lipid metabolism

[Modules complete in this genome]
* Phosphatidylcholine (PC) biosynthesis, choline => PC (M00090)
* Phosphatidylcholine (PC) biosynthesis, PE => PC (M00091)
* Phosphatidylethanolamine (PE) biosynthesis, ethanolamine => PE (M00092)
